One subsystem of AGORA2 Bacteroides fragilis ERR2230137, a genome-scale metabolic model of Bacteroides fragilis ERR2230137, version 2.01: 23 reactions and 5 genes.

1. Chorismate pyruvate lyase, EC 4.1.3.40
   chorismate -> 4-hydroxybenzoate + Pyruvate  (cytosol)

2. Hydroxybenzoate octaprenyltransferase, EC 2.5.1.39
   4-hydroxybenzoate + all-trans-Octaprenyl diphosphate -> 3-Octaprenyl-4-hydroxybenzoate + Diphosphate  (cytosol)

3. Octaprenyl-hydroxybenzoate decarboxylase, EC 4.1.1.-
   3-Octaprenyl-4-hydroxybenzoate + H+ -> 2-Octaprenylphenol + CO2  (cytosol)

4. 2-Octaprenylphenol hydroxylase (anaerobic)
   2-Octaprenylphenol + 2 ATP + 3 H2O + NAD+ -> 2-Octaprenyl-6-hydroxyphenol + 2 ADP + 3 H+ + NADH + 2 phosphate  (cytosol)

5. 2-octaprenyl-6-hydroxyphenol methylase, EC 2.1.1.222, 2.1.1.64
   2-Octaprenyl-6-hydroxyphenol + S-Adenosyl-L-methionine -> 2-Octaprenyl-6-methoxyphenol + S-Adenosyl-L-homocysteine + H+  (cytosol)

6. 2-octaprenyl-6-methoxyphenol hydroxylase (anaerobic), EC 1.14.13.-
   2-Octaprenyl-6-methoxyphenol + 2 ATP + 3 H2O + NAD+ -> 2-Octaprenyl-6-methoxy-1,4-benzoquinol + 2 ADP + 3 H+ + NADH + 2 phosphate  (cytosol)

7. 2-Octaprenyl-6-methoxy-benzoquinol methylase, EC 2.1.1.201
   2-Octaprenyl-6-methoxy-1,4-benzoquinol + S-Adenosyl-L-methionine -> 2-Octaprenyl-3-methyl-6-methoxy- 1,4-benzoquinol + S-Adenosyl-L-homocysteine + H+  (cytosol)

8. 2-Octaprenyl-3-methyl-6-methoxy-1,4-benzoquinol hydroxylase (anaerobic), EC 1.14.13.-
   2-Octaprenyl-3-methyl-6-methoxy- 1,4-benzoquinol + 2 ATP + 3 H2O + NAD+ -> 2-Octaprenyl-3-methyl-5-hydroxy-6-methoxy-1,4-benzoquinol + 2 ADP + 3 H+ + NADH + 2 phosphate  (cytosol)

9. 3-Dimethylubiquinonol 3-methyltransferase, EC 2.1.1.64
   2-Octaprenyl-3-methyl-5-hydroxy-6-methoxy-1,4-benzoquinol + S-Adenosyl-L-methionine -> S-Adenosyl-L-homocysteine + H+ + Ubiquinol-8  (cytosol)

10. S-adenosylmethione,2-demthylmenaquinone methyltransferase (menaquinone 7)
   S-Adenosyl-L-homocysteine + Menaquinol 7 + NADP+ -> 2-Demethylmenaquinone 7 + S-Adenosyl-L-methionine + NADPH  (cytosol)

11. 1,4-dihydroxy-2-naphthoate polyprenyltransferase, EC 2.5.1.74
   2-Demethylmenaquinone 7 + CO2 + NADH + Diphosphate -> 1,4-Dihydroxy-2-naphthoate + all-trans-Heptaprenyl diphosphate + NAD+  (cytosol)

12. 1,4-dihydroxy-2-naphthoate octaprenyltransferase
   1,4-Dihydroxy-2-naphthoate + all-trans-Octaprenyl diphosphate -> 2-Demethylmenaquinone 8 + CO2 + H+ + Diphosphate  (cytosol)

13. S-adenosylmethione:2-demthylmenaquinone methyltransferase (menaquinone 8)
   2-Demethylmenaquinone 8 + S-Adenosyl-L-methionine <-> S-Adenosyl-L-homocysteine + H+ + Menaquinone 8  (cytosol)

14. 1,4-dihydroxy-2-naphthoate octaprenyltransferase, EC 2.5.1.74
   1,4-Dihydroxy-2-naphthoate + H+ + all-trans-Octaprenyl diphosphate -> 2-Demethylmenaquinol 8 + CO2 + Diphosphate  (cytosol)

15. S-adenosylmethione:2-demthylmenaquinole methyltransferase (menaquinone 8), EC 2.1.1.163
   2-Demethylmenaquinol 8 + S-Adenosyl-L-methionine -> S-Adenosyl-L-homocysteine + H+ + Menaquinol 8  (cytosol)

16. 2 succinyl 6 hydroxy 2 4 cyclohexadiene 1 carboxylate synthase, EC 4.2.99.20, 2.2.1.9
   2-Oxoglutarate + H+ + Isochorismate <-> 2-Succinyl-6-hydroxy-2,4-cyclohexadiene-1-carboxylate + CO2 + Pyruvate  (cytosol)

17. O-succinylbenzoate-CoA synthase, EC 4.2.1.-
   2-Succinyl-6-hydroxy-2,4-cyclohexadiene-1-carboxylate -> H2O + o-Succinylbenzoate  (cytosol)
   Genes: ERR2230137.contigs.RAST.CDS.4341

18. o-succinylbenzoate-CoA ligase, EC 6.2.1.26
   ATP + CoA + o-Succinylbenzoate -> AMP + Diphosphate + O-Succinylbenzoyl-CoA  (cytosol)
   Genes: ERR2230137.contigs.RAST.CDS.4340

19. 1,4-dihydroxy-2-naphthoyl-CoA synthase
   H+ + O-Succinylbenzoyl-CoA -> 1,4-Dihydroxy-2-naphthoyl-CoA + H2O  (cytosol)
   Genes: ERR2230137.contigs.RAST.CDS.4342

20. 1,4-dihydroxy-2-naphthoyl-CoA hydrolase
   1,4-Dihydroxy-2-naphthoyl-CoA + H2O -> CoA + 1,4-Dihydroxy-2-naphthoate + H+  (cytosol)

21. naphthoate synthase, EC 4.1.3.36
   O-Succinylbenzoyl-CoA -> CoA + 1,4-Dihydroxy-2-naphthoate  (cytosol)
   Genes: ERR2230137.contigs.RAST.CDS.4342

22. isochorismate synthase, EC 5.4.99.6
   chorismate <-> Isochorismate  (cytosol)
   Genes: ERR2230137.contigs.RAST.CDS.4345 or ERR2230137.contigs.RAST.CDS.4345

23. 2-succinyl-5-enolpyruvyl-6-hydroxy-3-cyclohexene-1-carboxylic-acid synthase, EC 2.2.1.9
   2-Oxoglutarate + H+ + Isochorismate -> 2-Succinyl-5-enolpyruvyl-6-hydroxy-3-cyclohexene-1-carboxylate + CO2  (cytosol)
   Genes: ERR2230137.contigs.RAST.CDS.4344

Subsystem: Ubiquinone and other terpenoid-quinone biosynthesis